Pyrimidine metabolism in Roseiflexus sp. RS-1
Subsystem of KBase model GCF_000016665.1, a genome-scale metabolic model of Roseiflexus sp. RS-1. It holds 37 reactions and 26 genes.
The model file names no subsystems; reactions are grouped by the subsystem or pathway that their identifiers have in BiGG, VMH, KEGG or MetaCyc, so a group may be only a fragment of its pathway.

1. ATP:CMP phosphotransferase (rxn00364_c0), EC 2.7.4.14, 2.7.4.25
   ATP + CMP + H+ <=> ADP + CDP  (cytosol)
   Genes: ROSERS_RS01695

2. ATP:CDP phosphotransferase (rxn00409_c0), EC 2.7.4.6
   ATP + CDP <=> ADP + CTP  (cytosol)
   Genes: ROSERS_RS03980

3. UTP:ammonia ligase(ADP-forming) (rxn00410_c0), EC 6.3.4.2
   ATP + NH3 + UTP <=> ADP + Phosphate + CTP + 2 H+  (cytosol)
   Genes: ROSERS_RS16025

4. CTP aminohydrolase (rxn00407_c0), EC 3.5.4.13
   H2O + CTP + H+ => NH3 + UTP  (cytosol)
   Genes: ROSERS_RS21675

5. UTP:L-glutamine amido-ligase (ADP-forming) (rxn00412_c0), EC 6.3.4.2
   H2O + ATP + L-Glutamine + UTP => ADP + Phosphate + L-Glutamate + CTP + 2 H+  (cytosol)
   Genes: ROSERS_RS16025

6. 2'-Deoxyuridine 5'-triphosphate:oxydized-thioredoxin 2'-oxidoreductase (rxn05235_c0), EC 1.17.4.2
   CTP + trdrd => H2O + dCTP + trdox  (cytosol)

7. ATP:dCDP phosphotransferase (rxn01673_c0), EC 2.7.4.6
   ATP + dCDP <=> ADP + dCTP  (cytosol)
   Genes: ROSERS_RS03980

8. dCTP aminohydrolase (rxn01672_c0), EC 3.5.4.13
   H2O + H+ + dCTP => NH3 + dUTP  (cytosol)
   Genes: ROSERS_RS21675

9. ATP:dUDP phosphotransferase (rxn01678_c0), EC 2.7.4.6
   ATP + dUDP <=> ADP + dUTP  (cytosol)
   Genes: ROSERS_RS03980

10. NADPH:oxidized-thioredoxin oxidoreductase (rxn05289_c0), EC 1.6.4.5, 1.8.1.9
   NADPH + H+ + trdox <=> NADP + trdrd  (cytosol)
   Genes: ROSERS_RS00480 and ROSERS_RS06135

11. ATP:UDP phosphotransferase (rxn00117_c0), EC 2.7.4.6
   ATP + UDP <=> ADP + UTP  (cytosol)
   Genes: ROSERS_RS03980

12. ATP:dCMP phosphotransferase (rxn01219_c0), EC 2.7.4.14, 2.7.4.25
   ATP + H+ + dCMP <=> ADP + dCDP  (cytosol)
   Genes: ROSERS_RS01695

13. 2'-Deoxycytidine 5'-monophosphate phosphohydrolase (rxn01218_c0), EC 3.1.3.-, 3.1.3.5
   H2O + dCMP => Phosphate + Deoxycytidine  (cytosol)
   Genes: ROSERS_RS04365

14. Deoxycytidine aminohydrolase (rxn01800_c0), EC 3.5.4.14, 3.5.4.5
   H2O + H+ + Deoxycytidine => NH3 + Deoxyuridine  (cytosol)
   Genes: ROSERS_RS22630

15. ATP:deoxyuridine 5'-phosphotransferase (rxn01518_c0), EC 2.7.1.21
   ATP + Deoxyuridine <=> ADP + H+ + dUMP  (cytosol)
   Genes: ROSERS_RS19620

16. 2'-Deoxyuridine 5'-monophosphate phosphohydrolase (rxn01521_c0), EC 3.1.3.5
   H2O + dUMP => Phosphate + Deoxyuridine  (cytosol)
   Genes: ROSERS_RS04365

17. deoxyuridine:orthophosphate 2-deoxy-D-ribosyltransferase (rxn01799_c0), EC 2.4.2.1, 2.4.2.23, 2.4.2.3
   Phosphate + Deoxyuridine <=> Uracil + deoxyribose-1-phosphate  (cytosol)
   Genes: ROSERS_RS06705

18. uracil hydro-lyase (adding D-ribose 5-phosphate;pseudouridine-5'-phosphate-forming) (rxn00776_c0), EC 3.2.-.-, 4.2.1.70
   Uracil + ribose-5-phosphate => H2O + Pseudouridine 5'-phosphate  (cytosol)
   Genes: (ROSERS_RS05970 and ROSERS_RS19370) or (ROSERS_RS13605 and ROSERS_RS01310)

19. UMP:diphosphate phospho-alpha-D-ribosyltransferase (rxn00711_c0), EC 2.4.2.9
   Uracil + PRPP => PPi + H+ + UMP  (cytosol)
   Genes: ROSERS_RS02985 and ROSERS_RS14740

20. Uridine 5'-monophosphate phosphohydrolase (rxn00708_c0), EC 3.1.3.5
   H2O + UMP => Phosphate + Uridine  (cytosol)
   Genes: ROSERS_RS04365

21. Uridine:phosphate alpha-D-ribosyltransferase (rxn01366_c0), EC 2.4.2.2, 2.4.2.3
   Phosphate + Uridine <=> Uracil + Ribose 1-phosphate  (cytosol)
   Genes: ROSERS_RS12695

22. ATP:UMP phosphotransferase (rxn00119_c0), EC 2.7.4.14, 2.7.4.22, 2.7.4.4
   ATP + H+ + UMP => ADP + UDP  (cytosol)

23. 5,10-Methylenetetrahydrofolate:dUMP C-methyltransferase (rxn01520_c0), EC 2.1.1.45
   5-10-Methylenetetrahydrofolate + dUMP => dTMP + Dihydrofolate  (cytosol)

24. Thymidylate 5'-phosphohydrolase (rxn01145_c0), EC 3.1.3.35, 3.1.3.5
   H2O + dTMP => Phosphate + Thymidine  (cytosol)
   Genes: ROSERS_RS04365

25. ATP:thymidine 5'-phosphotransferase (rxn01143_c0), EC 2.7.1.21
   ATP + Thymidine <=> ADP + H+ + dTMP  (cytosol)
   Genes: ROSERS_RS19620

26. ATP:dTMP phosphotransferase (rxn01513_c0), EC 2.7.4.12, 2.7.4.13, 2.7.4.9
   ATP + H+ + dTMP <=> ADP + dTDP  (cytosol)
   Genes: ROSERS_RS16645

27. ATP:dTDP phosphotransferase (rxn01512_c0), EC 2.7.4.6
   ATP + dTDP <=> ADP + TTP  (cytosol)
   Genes: ROSERS_RS03980

28. Cytosine aminohydrolase (rxn00717_c0), EC 3.5.4.1
   H2O + H+ + Cytosine => NH3 + Uracil  (cytosol)
   Genes: ROSERS_RS22250

29. Orotidine-5'-phosphate:diphosphate phospho-alpha-D-ribosyl-transferase (rxn01362_c0), EC 2.4.2.10
   PRPP + Orotate => PPi + H+ + Orotidylic acid  (cytosol)
   Genes: ROSERS_RS08910

30. orotidine-5'-phosphate carboxy-lyase (UMP-forming) (rxn00710_c0), EC 4.1.1.23
   H+ + Orotidylic acid => CO2 + UMP  (cytosol)
   Genes: ROSERS_RS00980

31. (S)-Dihydroorotate amidohydrolase (rxn01465_c0), EC 3.5.2.3
   H2O + S-Dihydroorotate <=> H+ + N-Carbamoyl-L-aspartate  (cytosol)
   Genes: ROSERS_RS14730 and ROSERS_RS13195

32. Cytidine-5'-monophosphate phosphohydrolase (rxn00363_c0), EC 3.1.3.5, 3.1.3.91
   H2O + CMP => Phosphate + Cytidine  (cytosol)
   Genes: ROSERS_RS04365

33. ITP:cytidine 5'-phosphotransferase (rxn00707_c0), EC 2.7.1.48
   ITP + Cytidine <=> CMP + H+ + IDP  (cytosol)
   Genes: ROSERS_RS01695

34. Cytidine aminohydrolase (rxn01368_c0), EC 3.5.4.5
   H2O + H+ + Cytidine => NH3 + Uridine  (cytosol)
   Genes: ROSERS_RS22630

35. 5-Methylcytosine aminohydrolase (rxn01025_c0), EC 3.5.4.1
   H2O + H+ + 5-Methylcytosine => NH3 + Thymine  (cytosol)
   Genes: ROSERS_RS22250

36. hydrogen-carbonate:L-glutamine amido-ligase (ADP-forming, carbamate-phosphorylating) (rxn00414_c0), EC 6.3.5.5
   H2O + 2 ATP + L-Glutamine + H2CO3 => 2 ADP + Phosphate + L-Glutamate + 2 H+ + Carbamoylphosphate  (cytosol)
   Genes: ROSERS_RS20895 and ROSERS_RS20905

37. Carbamoyl-phosphate:L-aspartate carbamoyltransferase (rxn01018_c0), EC 2.1.3.2
   L-Aspartate + Carbamoylphosphate => Phosphate + H+ + N-Carbamoyl-L-aspartate  (cytosol)
   Genes: ROSERS_RS14735